alpha-Linolenic acid metabolism - Boleophthalmus pectinirostris (great blue-spotted mudskipper)
KEGG pathway bpec00592
Organism: Boleophthalmus pectinirostris (great blue-spotted mudskipper) (Eukaryotes > Animals > Fishes > other Teleostei)
Projected from a reference pathway through KEGG orthologs, so not all of it need apply to this organism.
Class: Metabolism > Lipid metabolism

Reactions
OPC8-CoA => trans-2-Enoyl-OPC8-CoA. OPC8-CoA + FAD <=> trans-2-Enoyl-OPC8-CoA + FADH2 (R07888, EC 1.3.3.6). Catalysed by acyl-CoA oxidase: 110156769, acox1 (110166142), 110166186, acox3 (110170775).
3-Oxo-OPC8-CoA => OPC6-CoA. OPC6-CoA + Acetyl-CoA <=> CoA + 3-Oxo-OPC8-CoA (R07891, EC 2.3.1.16). Catalysed by acetyl-CoA acyltransferase 1: acaa1 (110175545).
OPC6-CoA => trans-2-Enoyl-OPC6-CoA. OPC6-CoA + FAD <=> trans-2-Enoyl-OPC6-CoA + FADH2 (R07892, EC 1.3.3.6). Catalysed by acyl-CoA oxidase: 110156769, acox1, 110166186, acox3.
3-Oxo-OPC6-CoA => OPC4-CoA. OPC4-CoA + Acetyl-CoA <=> CoA + 3-Oxo-OPC6-CoA (R07895, EC 2.3.1.16). Catalysed by acetyl-CoA acyltransferase 1: acaa1.
OPC4-CoA => trans-2-Enoyl-OPC4-CoA. OPC4-CoA + FAD <=> trans-2-Enoyl-OPC4-CoA + FADH2 (R07896, EC 1.3.3.6). Catalysed by acyl-CoA oxidase: 110156769, acox1, 110166186, acox3.
3-Oxo-OPC4-CoA => (+)-7-Isojasmonic acid CoA. (+)-7-Isojasmonic acid CoA + Acetyl-CoA <=> CoA + 3-Oxo-OPC4-CoA (R07899, EC 2.3.1.16). Catalysed by acetyl-CoA acyltransferase 1: acaa1.
(9Z,12Z,15Z)-Octadecatrienoic acid => Stearidonic acid. (9Z,12Z,15Z)-Octadecatrienoic acid + Reduced acceptor + Oxygen <=> Stearidonic acid + Acceptor + 2 H2O (R07861, EC 1.14.19.-). Catalysed by acyl-CoA 6-desaturase (Delta-6 desaturase): fads2 (110167702).
Phosphatidylcholine => (9Z,12Z,15Z)-Octadecatrienoic acid. Phosphatidylcholine + H2O <=> 1-Acyl-sn-glycero-3-phosphocholine + (9Z,12Z,15Z)-Octadecatrienoic acid (R07859, EC 3.1.1.4). Catalysed by secretory phospholipase A2: pla2g12b (110157078), pla2g3 (110157367), pla2g1b (110163308), 110163309, pla2g12a (110165394), 110166388, pla2g10 (110169765), 110173867; phospholipase B1, membrane-associated: plb1 (110153648), 110156767; cytosolic phospholipase A2: 110162475, pla2g4ab (110167951), 110169133; calcium-independent phospholipase A2: pla2g6 (110168247); HRAS-like suppressor 3: 110155599, 110158934, plaat1l (110167086).
Phosphatidylcholine => (9Z,12Z,15Z)-Octadecatrienoic acid. Phosphatidylcholine + H2O <=> 2-Acyl-sn-glycero-3-phosphocholine + (9Z,12Z,15Z)-Octadecatrienoic acid (R07860, EC 3.1.1.32). Catalysed by HRAS-like suppressor 3: 110155599, 110158934, plaat1l.
